Pseudomonas soli AP1
====================

Carbohydrate-active enzymes of this genome, by CAZy family (locus or protein name [GenBank protein]).
Taxonomy ID: 1306993
Lineage: cellular organisms; Bacteria; Pseudomonadati; Pseudomonadota; Gammaproteobacteria; Pseudomonadales; Pseudomonadaceae; Pseudomonas
Glycoside Hydrolases (GH) in 28 proteins; GlycosylTransferases (GT) in 32 proteins; Polysaccharide Lyases (PL) in 3 proteins; Carbohydrate Esterases (CE) in 3 proteins; Auxiliary Activitys (AA) in 1 proteins; Carbohydrate-Binding Modules (CBM) in 7 proteins

GH3 (2): K7K07_21825 (NagZ) [UXZ47927.1]; K7K07_23545 (BglX) [UXZ45000.1]
GH4 (1): K7K07_18095 [UXZ43976.1]
GH13 (3): K7K07_21395 [UXZ44599.1]; K7K07_21360 [UXZ44592.1]; K7K07_21390 (TreS) [UXZ44598.1]
GH15 (1): K7K07_21320 [UXZ44584.1]
GH17 (1): K7K07_11830 [UXZ47657.1]
GH17+GT2 (1): K7K07_10495 [UXZ47400.1]
GH19 (2): K7K07_23010 [UXZ44898.1]; K7K07_16220 [UXZ43621.1]
GH23 (4): K7K07_09630 [UXZ47240.1]; K7K07_08840 (MltF) [UXZ47090.1]; K7K07_21890 [UXZ44691.1]; K7K07_13390 [UXZ43072.1]
GH23+CBM50+CBM50 (1): K7K07_12935 [UXZ42987.1]
GH24 (1): K7K07_20910 [UXZ44509.1]
GH50 (1): K7K07_11125 [UXZ47523.1]
GH73 (1): K7K07_12385 (FlgJ) [UXZ47757.1]
GH77 (1): K7K07_21355 (MalQ) [UXZ44591.1]
GH102 (1): K7K07_05640 [UXZ46477.1]
GH103 (2): K7K07_00310 [UXZ45471.1]; K7K07_00345 (MltB) [UXZ45478.1]
GHnc (2): K7K07_19310 (MltG) [UXZ44207.1]; K7K07_00340 [UXZ45477.1]
GT2 (6): K7K07_05370 (MdoH) [UXZ46428.1]; K7K07_09175 [UXZ47154.1]; K7K07_14230 [UXZ43237.1]; K7K07_08160 [UXZ46960.1]; K7K07_17250 [UXZ43812.1]; K7K07_17245 [UXZ43811.1]
GT4 (8): K7K07_19900 [UXZ44315.1]; K7K07_17235 [UXZ43809.1]; K7K07_24830 [UXZ45243.1]; K7K07_06380 [UXZ46623.1]; K7K07_06400 [UXZ46627.1]; K7K07_21930 [UXZ44699.1]; K7K07_01705 [UXZ45726.1]; K7K07_23740 [UXZ45037.1]
GT5 (1): K7K07_21345 (GlgA) [UXZ44589.1]
GT9 (2): K7K07_01710 (WaaC) [UXZ45727.1]; K7K07_01715 (WaaF) [UXZ45728.1]
GT19 (1): K7K07_10610 (LpxB) [UXZ47423.1]
GT28 (1): K7K07_24305 (MurG) [UXZ45146.1]
GT30 (1): K7K07_06450 (WaaA) [UXZ46635.1]
GT35 (1): K7K07_05280 [UXZ46412.1]
GT51 (4): K7K07_07300 (MrcB) [UXZ46799.1]; K7K07_05085 [UXZ46375.1]; K7K07_04965 (MtgA) [UXZ46351.1]; K7K07_25600 (PbpC) [UXZ45390.1]
GT104 (1): K7K07_19625 (EarP) [UXZ44262.1]
GT119 (2): K7K07_00350 (RodA) [UXZ47955.1]; K7K07_24310 (FtsW) [UXZ47944.1]
GTnc (3): K7K07_06395 [UXZ46626.1]; K7K07_12605 [UXZ47800.1]; K7K07_14735 (NrfB) [UXZ43334.1]
PL5 (2): K7K07_08130 [UXZ46954.1]; K7K07_14190 [UXZ43229.1]
PL7 (1): K7K07_20765 [UXZ44481.1]
CE4 (1): K7K07_19005 (PuuE) [UXZ44148.1]
CE9 (1): K7K07_08870 (NagA) [UXZ47096.1]
CE11 (1): K7K07_24275 (LpxC) [UXZ45140.1]
AA10 (1): K7K07_18250 [UXZ44002.1]
CBM48+GH13 (3): K7K07_21385 (GlgB) [UXZ44597.1]; K7K07_21350 (TreZ) [UXZ44590.1]; K7K07_21370 (GlgX) [UXZ44594.1]
CBM50 (3): K7K07_06595 [UXZ46664.1]; K7K07_10695 [UXZ47439.1]; K7K07_02205 (LysM) [UXZ45822.1]